L-histidine biosynthesis in Virgibacillus pantothenticus

Class: Amino-acid biosynthesis. Proteins placed by automatic annotation (unreviewed entries).

Sub-pathway: L-histidine from 5-phospho-alpha-D-ribose 1-diphosphate
Step 1 of 9: ATP phosphoribosyltransferase (EC 2.4.2.17). Genes: hisG (AFK71_09705, A0A0L0QJW8)
  1-(5-phospho-beta-D-ribosyl)-ATP + diphosphate = 5-phospho-alpha-D-ribose 1-diphosphate + ATP [RHEA:18473]
Step 3 of 9: phosphoribosyl-AMP cyclohydrolase (EC 3.5.4.19); phosphoribosyl-ATP diphosphatase (EC 3.6.1.31). Genes: hisI (AFK71_09735, A0A0L0QJW0)
  1-(5-phospho-beta-D-ribosyl)-5'-AMP + H2O = 1-(5-phospho-beta-D-ribosyl)-5-[(5-phospho-beta-D-ribosylamino)methylideneamino]imidazole-4-carboxamide [RHEA:20049]
  1-(5-phospho-beta-D-ribosyl)-ATP + H2O = 1-(5-phospho-beta-D-ribosyl)-5'-AMP + diphosphate + H(+) [RHEA:22828]
Step 4 of 9: 1-(5-phosphoribosyl)-5-[(5-phosphoribosylamino)methylideneamino]imidazole-4-carboxamide isomerase (EC 5.3.1.16). Genes: hisA (AFK71_09725, A0A0L0QJM5)
  1-(5-phospho-beta-D-ribosyl)-5-[(5-phospho-beta-D-ribosylamino)methylideneamino]imidazole-4-carboxamide = 5-[(5-phospho-1-deoxy-D-ribulos-1-ylimino)methylamino]-1-(5-phospho-beta-D-ribosyl)imidazole-4-carboxamide [RHEA:15469]
Step 5 of 9: imidazole glycerol-phosphate synthase (EC 4.3.2.10). Genes: hisF (AFK71_09730, A0A0L0QJX3)
  5-[(5-phospho-1-deoxy-D-ribulos-1-ylimino)methylamino]-1-(5-phospho-beta-D-ribosyl)imidazole-4-carboxamide + L-glutamine = D-erythro-1-(imidazol-4-yl)glycerol 3-phosphate + 5-amino-1-(5-phospho-beta-D-ribosyl)imidazole-4-carboxamide + L-glutamate + H(+) [RHEA:24793]
Step 5 of 9: imidazole glycerol-phosphate synthase (EC 4.3.2.10); glutaminase (EC 3.5.1.2). Genes: hisH (AFK71_09720, A0A0L0QK11)
  5-[(5-phospho-1-deoxy-D-ribulos-1-ylimino)methylamino]-1-(5-phospho-beta-D-ribosyl)imidazole-4-carboxamide + L-glutamine = D-erythro-1-(imidazol-4-yl)glycerol 3-phosphate + 5-amino-1-(5-phospho-beta-D-ribosyl)imidazole-4-carboxamide + L-glutamate + H(+) [RHEA:24793]
  L-glutamine + H2O = L-glutamate + NH4(+) [RHEA:15889]
Step 6 of 9: imidazoleglycerol-phosphate dehydratase (EC 4.2.1.19). Genes: hisB (AFK71_09715, A0A0L0QKQ8)
  D-erythro-1-(imidazol-4-yl)glycerol 3-phosphate = 3-(imidazol-4-yl)-2-oxopropyl phosphate + H2O [RHEA:11040]
Step 7 of 9: histidinol-phosphate transaminase (EC 2.6.1.9). Genes: hisC (AFK71_09740, A0A0L0QKR3), hisC (AFK71_18500, A0A0L0QP78)
  L-histidinol phosphate + 2-oxoglutarate = 3-(imidazol-4-yl)-2-oxopropyl phosphate + L-glutamate [RHEA:23744]
Step 8 of 9: histidinol-phosphatase (EC 3.1.3.15). Genes: AFK71_09695 (A0A0L0QJL9)
  L-histidinol phosphate + H2O = L-histidinol + phosphate [RHEA:14465]
Step 9 of 9: histidinol dehydrogenase (EC 1.1.1.23). Genes: hisD (AFK71_09710, A0A0L0QJV7)
  L-histidinol + 2 NAD(+) + H2O = L-histidine + 2 NADH + 3 H(+) [RHEA:20641]
